L-tryptophan biosynthesis in Halothiobacillus neapolitanus c2

Class: Amino-acid biosynthesis. Proteins placed by automatic annotation (unreviewed entries).

Sub-pathway: L-tryptophan from chorismate
Step 1 of 5: anthranilate synthase (EC 4.1.3.27). Genes: trpE (Hneap_2109, D0KW23)
  chorismate + L-glutamine = anthranilate + pyruvate + L-glutamate + H(+) [RHEA:21732]
Step 2 of 5: anthranilate phosphoribosyltransferase (EC 2.4.2.18). Genes: trpD (Hneap_2049, D0KVP0)
  N-(5-phospho-beta-D-ribosyl)anthranilate + diphosphate = 5-phospho-alpha-D-ribose 1-diphosphate + anthranilate [RHEA:11768]
Step 3 of 5: phosphoribosylanthranilate isomerase (EC 5.3.1.24). Genes: trpF (Hneap_1160, D0KZX3)
  N-(5-phospho-beta-D-ribosyl)anthranilate = 1-(2-carboxyphenylamino)-1-deoxy-D-ribulose 5-phosphate [RHEA:21540]
Step 4 of 5: indole-3-glycerol-phosphate synthase (EC 4.1.1.48). Genes: trpC (Hneap_2048, D0KVN9)
  1-(2-carboxyphenylamino)-1-deoxy-D-ribulose 5-phosphate + H(+) = (1S,2R)-1-C-(indol-3-yl)glycerol 3-phosphate + CO2 + H2O [RHEA:23476]
Step 5 of 5: tryptophan synthase (EC 4.2.1.20). Genes: trpA (Hneap_1158, D0KZX1), trpB (Hneap_1159, D0KZX2)
  (1S,2R)-1-C-(indol-3-yl)glycerol 3-phosphate + L-serine = D-glyceraldehyde 3-phosphate + L-tryptophan + H2O [RHEA:10532]
